Reactions with no subsystem in Lactobacillus versmoldensis DSM 14857 KCTC 3814
Subsystem of AGORA2 Lactobacillus versmoldensis DSM 14857 KCTC 3814, a genome-scale metabolic model of Lactobacillus versmoldensis DSM 14857 KCTC 3814, version 2.01. It holds 1 reaction.

reaction | equation | compartment | EC | gene rule | PMID
bio1 | 0.0030965 10-Formyltetrahydrofolate + 0.0030965 2-Demethylmenaquinone 8 + 0.0030965 5-Methyltetrahydrofolate + 0.0030965 acyl carrier protein + 0.025011 Peptidoglycan polymer (n subunits) + 0.0030965 Adenosylcobalamin + 0.42793 L-alanine + 0.0030965 S-Adenosyl-L-methionine + 0.2467 L-arginine + 0.20083 L-asparagine + 0.20083 L-aspartate + 40.1102 ATP + 0.0030965 calcium(2+) + 0.0030965 Chloride + 0.010648 cardiolipin (tetraoctadecanoyl, n-C18:0) + 0.010648 cardiolipin (14-methyl-hexadecanoyl, anteiso-C17) + 0.010648 cardiolipin (15-methyl-hexadecanoyl, iso-C17) + 0.0030965 Coenzyme A + 0.0030965 Co2+ + 0.084104 CTP + 0.0030965 Cu2+ + 0.076147 L-cysteine + 0.019772 dATP + 0.012273 dCTP + 0.012273 dGTP + DNA replication + 0.019772 dTTP + 0.0030965 Flavin adenine dinucleotide oxidized + 0.0030965 Fe2+ + 0.0030965 Fe3+ + 0.21909 L-glutamine + 0.21909 L-glutamate + 0.50987 Glycine + 0.001806 glycerol teichoic acid (n=45), linked, unsubstituted + 0.001806 glycerol teichoic acid (n=45), linked, D-ala substituted + 0.001806 glycerol teichoic acid (n=45), linked, glucose substituted + 0.0030965 Reduced glutathione + 0.13541 GTP + 35.5403 Water + 0.079264 L-histidine + 0.2418 L-isoleucine + 0.0030965 potassium + 0.37539 L-leucine + 0.28544 L-lysine + 0.1278 L-methionine + 0.0030965 magnesium + 0.0030965 Mn2+ + 0.0030965 Menaquinone 8 + 0.0030965 Nicotinamide adenine dinucleotide + 0.0030965 Nicotinamide adenine dinucleotide phosphate + 0.010648 phosphatidylethanolamine (dioctadecanoyl, n-C18:0) + 0.010648 Phosphatidylethanolamine (14-methyl-hexadecanoyl, anteiso-C17) + 0.010648 Phosphatidylethanolamine (15-methyl-hexadecanoyl, iso-C17) + 0.010648 Phosphatidylglycerol (dioctadecanoyl, n-C18:0) + 0.010648 Phosphatidylglycerol (14-methyl-hexadecanoyl, anteiso-C17) + 0.010648 Phosphatidylglycerol (15-methyl-hexadecanoyl, iso-C17) + 0.15452 L-phenylalanine + 0.0030965 Protoheme + 0.18435 L-proline + Protein biosynthesis + 0.0030965 Putrescine + 0.0030965 Pyridoxal 5-phosphate + 0.0030965 Ubiquinone-8 + 0.0030965 Riboflavin + RNA transcription + 0.17946 L-serine + 0.0030965 Siroheme + 0.0030965 sulfate + 0.0030965 Spermidine + 0.001885 minor teichoic acid (acetylgalactosamine glucose phosphate, n=30) + 0.0030965 5,6,7,8-Tetrahydrofolate + 0.0030965 Thiamine diphosphate + 0.21107 L-threonine + 0.047202 L-tryptophan + 0.12068 L-tyrosine + 0.025011 Undecaprenyl diphosphate + 0.090832 UTP + 0.35223 L-valine + 0.0030965 Zinc => 0.025011 Peptidoglycan polymer (n-1 subunits) + 40 ADP + 0.0030965 apoprotein + Produced biomass + 0.0030965 Cobinamide + 0.0030965 5,6-Dimethylbenzimidazole + 40 proton + 39.9969 hydrogenphosphate + 0.48461 Diphosphate | cytoplasm | - | - | -